EMBL GEMs Paenibacillus mucilaginosus 3016: Glycerolipid metabolism
Organism: Paenibacillus mucilaginosus 3016
3 reactions and 4 genes.
The model file names no subsystems; reactions are grouped by the subsystem or pathway that their identifiers have in BiGG, VMH, KEGG or MetaCyc, so a group may be only a fragment of its pathway.

- D-Glyceraldehyde + H+ + NADPH => Glycerol + NADP+ in the cytosol. Alcohol dehydrogenase  glycerol  NADP (EC 1.1.1.72), encoded by WP_014370102.1 or WP_014372196.1.
- ATP + Dihydroxyacetone => ADP + Dihydroxyacetone phosphate + H+ in the cytosol. Dihydroxyacetone kinase (EC 2.7.1.29), encoded by WP_013918990.1.
- D-Glyceraldehyde + H2O + NAD+ => (R)-Glycerate + 2 H+ + NADH in the cytosol. D-Glyceraldehyde dehydrogenase (EC 1.2.1.3), encoded by WP_013916321.1.